Pathway: Cationic antimicrobial peptide (CAMP) resistance - Thermodesulfomicrobium sp. WS
KEGG pathway thew01503
Organism: Thermodesulfomicrobium sp. WS (Prokaryotes > Bacteria > Thermodesulfobacteriota > Thermodesulfomicrobium)
Derived from the reference map by orthology, which does not show that the pathway is active here.
Class: Human Diseases > Drug resistance: antimicrobial

[Interactions and regulation (reference wiring, genes placed by orthology)]
acrA/TDMWS_02590 [acrA] binds TDMWS_02580 [acrB]/TDMWS_07560 [acrB].
The complex of acrA/TDMWS_02590 [acrA] + TDMWS_02580 [acrB]/TDMWS_07560 [acrB] binds TDMWS_02010 [tolC].
lpxA activates KDO2-lipid A.

[Genes]
TDMWS_20910: peptidase [K04771; EC 3.4.21.107]
TDMWS_02590: MexH family multidrug efflux RND transporter periplasmic adaptor subunit [K03585]
acrA (TDMWS_07570): MexX family efflux pump subunit [K03585]
TDMWS_02580: acriflavine resistance protein B [K18138]
TDMWS_07560: multidrug efflux RND transporter permease subunit [K18138]
TDMWS_02010: transporter [K12340]
lpxA (TDMWS_17760): acyl-[acyl-carrier-protein]--UDP-N-acetylglucosamine O-acyltransferase [K00677; EC 2.3.1.129]
